Glycolysis in Marinobacter maroccanus

Class: Carbohydrate degradation. Proteins placed by automatic annotation (unreviewed entries).

Sub-pathway: D-glyceraldehyde 3-phosphate and glycerone phosphate from D-glucose
Step 2 of 4: glucose-6-phosphate isomerase (EC 5.3.1.9). Genes: pgi (KEHDKFFH_18855, A0A2S5Z589)
  alpha-D-glucose 6-phosphate = beta-D-fructose 6-phosphate [RHEA:11816]
Step 3 of 4: diphosphate--fructose-6-phosphate 1-phosphotransferase (EC 2.7.1.90). Genes: pfp (KEHDKFFH_16845, A0A2S5Z6F7)
  beta-D-fructose 6-phosphate + diphosphate = beta-D-fructose 1,6-bisphosphate + phosphate + H(+) [RHEA:13613]
Step 4 of 4: fructose-bisphosphate aldolase (EC 4.1.2.13). Genes: KEHDKFFH_09485 (A0A2S5ZAT6), KEHDKFFH_03850 (A0A2S5ZDV8)
  beta-D-fructose 1,6-bisphosphate = D-glyceraldehyde 3-phosphate + dihydroxyacetone phosphate [RHEA:14729]

Sub-pathway: D-glyceraldehyde 3-phosphate from glycerone phosphate
Step 1 of 1: triose-phosphate isomerase (EC 5.3.1.1). Genes: tpiA (KEHDKFFH_15900, A0A2S5Z6R6), tpiA (KEHDKFFH_09860, A0A2S5Z9Z0)
  D-glyceraldehyde 3-phosphate = dihydroxyacetone phosphate [RHEA:18585]

Sub-pathway: pyruvate from D-glyceraldehyde 3-phosphate
Step 2 of 5: phosphoglycerate kinase (EC 2.7.2.3). Genes: pgk (KEHDKFFH_09480, A0A2S5ZAS5)
  (2R)-3-phosphoglycerate + ATP = (2R)-3-phospho-glyceroyl phosphate + ADP [RHEA:14801]
Step 3 of 5: phosphoglycerate mutase (2,3-diphosphoglycerate-dependent) (EC 5.4.2.11); phosphoglycerate mutase (2,3-diphosphoglycerate-independent) (EC 5.4.2.12). Genes: gpmI (KEHDKFFH_08765, A0A2S5ZAF1)
  (2R)-2-phosphoglycerate = (2R)-3-phosphoglycerate [RHEA:15901]
Step 4 of 5: phosphopyruvate hydratase (EC 4.2.1.11). Genes: eno (KEHDKFFH_15905, A0A2S5Z6U2), eno (KEHDKFFH_04500, A0A2S5ZE57)
  (2R)-2-phosphoglycerate = phosphoenolpyruvate + H2O [RHEA:10164]
Step 5 of 5: pyruvate kinase (EC 2.7.1.40). Genes: pyk (KEHDKFFH_15990, A0A2S5Z6U6)
  pyruvate + ATP = phosphoenolpyruvate + ADP + H(+) [RHEA:18157]
